# Methane metabolism - Plesiomonas shigelloides
KEGG pathway pshi00680
Organism: Plesiomonas shigelloides (Prokaryotes > Bacteria > Enterobacteria > Plesiomonas)
Derived from the reference map by orthology, which does not show that the pathway is active here.
Only part of this genome's gene assignments is listed here.
Class: Metabolism > Energy metabolism

Methane is metabolized principally by methanotrophs and methanogens in the global carbon cycle. Methanotrophs consume methane as the only source of carbon, while methanogens produce methane as a metabolic byproduct. Methylotrophs, which are microorganisms that can obtain energy for growth by oxidizing one-carbon compounds, such as methanol and methane, are situated between methanotrophs and methanogens. Methanogens can obtain energy for growth by converting a limited number of substrates to methane under anaerobic conditions. Three types of methanogenic pathways are known: CO2 to methane, methanol to methane, and acetate to methane. Methanogens use 2-mercaptoethanesulfonate (CoM; coenzyme M) as the terminal methyl carrier in methanogenesis and have four enzymes for CoM biosynthesis. Coenzyme B-Coenzyme M heterodisulfide reductase (Hdr), requiring for the final reaction steps of methanogenic pathway, is divided into two types: cytoplasmic HdrABC in most methanogens and membrane-bound HdrED in Methanosarcina species. In methanotrophs and methyltrophs methane is oxidized to form formaldehyde, which is at the diverging point for further oxidation to CO2 for energy source and assimilation for biosynthesis. There are three pathways that convert formaldehyde to C2 or C3 compounds: serine pathway, ribulose monophosphate pathway, and xylulose monophosphate pathway. The first two pathways are found in prokaryotes and the third is found in yeast. As a special case of methylotrophs, various amines can be used as carbon sources in trimethylamine metabolism.

Serine biosynthesis, glycerate-3P => serine (module M00020, complete in this genome):
1) 3-Phospho-D-glycerate => 3-Phosphonooxypyruvate. 3-Phospho-D-glycerate + NAD+ <=> 3-Phosphonooxypyruvate + NADH + H+ (R01513, EC 1.1.1.95). Catalysed by D-3-phosphoglycerate dehydrogenase / 2-oxoglutarate reductase: serA (SAMEA2665130_2388).
2) 3-Phosphonooxypyruvate => O-Phospho-L-serine. O-Phospho-L-serine + 2-Oxoglutarate <=> 3-Phosphonooxypyruvate + L-Glutamate (R04173, EC 2.6.1.52). Catalysed by phosphoserine aminotransferase: serC (SAMEA2665130_1988).
3) O-Phospho-L-serine => L-Serine. O-Phospho-L-serine + H2O <=> L-Serine + Orthophosphate (R00582, EC 3.1.3.3). Catalysed by phosphoserine phosphatase: serB_1 (SAMEA2665130_0521).

Formaldehyde assimilation, serine pathway (module M00346, partly present):
1) Glycine => L-Serine. 5,10-Methylenetetrahydrofolate + Glycine + H2O <=> Tetrahydrofolate + L-Serine (R00945, EC 2.1.2.1). Catalysed by glycine hydroxymethyltransferase: glyA (SAMEA2665130_0598).
2) L-Serine => Hydroxypyruvate. L-Serine + Glyoxylate <=> Hydroxypyruvate + Glycine (R00588, EC 2.6.1.45). Catalysed by alanine-glyoxylate transaminase / serine-glyoxylate transaminase / serine-pyruvate transaminase: pucG (SAMEA2665130_2990).
3) Hydroxypyruvate => D-Glycerate. D-Glycerate + NAD+ <=> Hydroxypyruvate + NADH + H+ (R01388, EC 1.1.1.29). Catalysed by glycerate dehydrogenase: SAMEA2665130_1863.
4) D-Glycerate => 2-Phospho-D-glycerate. Reaction R08572.
5) 2-Phospho-D-glycerate <=> Phosphoenolpyruvate. 2-Phospho-D-glycerate <=> Phosphoenolpyruvate + H2O (R00658, EC 4.2.1.11). Catalysed by enolase 1/2/3: eno (SAMEA2665130_2349).
6) Phosphoenolpyruvate => Oxaloacetate. Orthophosphate + Oxaloacetate <=> H2O + Phosphoenolpyruvate + CO2 (R00345, EC 4.1.1.31). Catalysed by phosphoenolpyruvate carboxylase: ppc (SAMEA2665130_2840).
7) Oxaloacetate => (S)-Malate. (S)-Malate + NAD+ <=> Oxaloacetate + NADH + H+ (R00342, EC 1.1.1.37). Catalysed by malate dehydrogenase: mdh (SAMEA2665130_2688).
8) (S)-Malate => L-Malyl-CoA. Reaction R01256.
9) L-Malyl-CoA => Glyoxylate. Reaction R00473.
10) Glyoxylate => Glycine. Reaction R00588 (pucG), as in step 2 of module M00346.

Formaldehyde assimilation, xylulose monophosphate pathway (module M00344, partly present):
1) Formaldehyde => Glycerone. Reaction R01440.
2) Glycerone => Glycerone phosphate. Reaction R01011.
3) Glycerone phosphate <=> D-Fructose 1,6-bisphosphate. D-Fructose 1,6-bisphosphate <=> Glycerone phosphate + D-Glyceraldehyde 3-phosphate (R01068, EC 4.1.2.13). Catalysed by fructose-bisphosphate aldolase, class II: fbaA (SAMEA2665130_2392).
4) D-Fructose 1,6-bisphosphate => D-Fructose 6-phosphate. D-Fructose 1,6-bisphosphate + H2O <=> D-Fructose 6-phosphate + Orthophosphate (R00762, EC 3.1.3.11). Catalysed by fructose-1,6-bisphosphatase II: glpX (SAMEA2665130_2859); fructose-1,6-bisphosphatase I: fbp (SAMEA2665130_2694).

Further reactions:
  Acetate <=> Acetyl phosphate. ATP + Acetate <=> ADP + Acetyl phosphate (R00315, EC 2.7.2.1). Catalysed by acetate kinase: ackA (SAMEA2665130_2020).
  Acetyl phosphate <=> Acetyl-CoA. Acetyl-CoA + Orthophosphate <=> CoA + Acetyl phosphate (R00230, EC 2.3.1.8). Catalysed by phosphate acetyltransferase: pta (SAMEA2665130_2021).
  Acetate <=> Acetyl-CoA. ATP + Acetate + CoA <=> AMP + Diphosphate + Acetyl-CoA (R00235, EC 6.2.1.1). Catalysed by acetyl-CoA synthetase: acs (SAMEA2665130_2818).
  (2R)-3-Sulfolactate => 3-Sulfopyruvate. (2R)-3-Sulfolactate + NAD+ <=> 3-Sulfopyruvate + NADH + H+ (R07136, EC 1.1.1.37). Catalysed by malate dehydrogenase: mdh.
  D-Fructose 6-phosphate => D-Fructose 1,6-bisphosphate. ATP + D-Fructose 6-phosphate <=> ADP + D-Fructose 1,6-bisphosphate (R00756, EC 2.7.1.11). Catalysed by 6-phosphofructokinase 1: pfkA (SAMEA2665130_2866); 6-phosphofructokinase 2: pfkB (SAMEA2665130_1449).
  L-Serine => 5,10-Methylenetetrahydromethanopterin. L-Serine + 5,6,7,8-Tetrahydromethanopterin <=> 5,10-Methylenetetrahydromethanopterin + Glycine + H2O (R09099, EC 2.1.2.1). Catalysed by glycine hydroxymethyltransferase: glyA.
  2-Phospho-D-glycerate <=> 3-Phospho-D-glycerate (R01518, EC 5.4.2.11, 5.4.2.12). Catalysed by 2,3-bisphosphoglycerate-independent phosphoglycerate mutase: gpmI (SAMEA2665130_2877); 2,3-bisphosphoglycerate-dependent phosphoglycerate mutase: SAMEA2665130_0530.
  Pyruvate => Phosphoenolpyruvate. ATP + Pyruvate + H2O <=> AMP + Phosphoenolpyruvate + Orthophosphate (R00199, EC 2.7.9.2). Catalysed by pyruvate, water dikinase: ppsA (SAMEA2665130_1684).
  Trimethylamine N-oxide => Trimethylamine. Trimethylamine + 2 Ferricytochrome c + H2O <=> Trimethylamine N-oxide + 2 Ferrocytochrome c + 2 H+ (R02560, EC 1.7.2.3). Catalysed by trimethylamine-N-oxide reductase (cytochrome c): torA (SAMEA2665130_1363).

Other genes on the map:
  torC (SAMEA2665130_1364): trimethylamine-N-oxide reductase (cytochrome c), cytochrome c-type subunit TorC [K03532]
  torD (SAMEA2665130_1362): TorA specific chaperone [K03533]

Modules complete in this genome:
  Serine biosynthesis, glycerate-3P => serine (M00020)
